MapMan bin: External stimuli response > pathogen > effector-triggered immunity (ETI) network > TNL-mediated effector-triggered immunity > regulatory protein (ADR)
Species: Cucumis sativus
Database: MapMan bin assignment (MapMan store resource 536)
Identifier: 26.9.2.1.2
Parent bin: External stimuli response > pathogen > effector-triggered immunity (ETI) network > TNL-mediated effector-triggered immunity

Genes assigned to this bin (1):
- csav3_4g034000
